Solute transport > carrier-mediated transport > APC superfamily > NCS-2 family > purine transporter (AZG)
Selaginella moellendorffii, MapMan bin assignment (PLAZA 5.0)

Identifier: 24.2.3.3.1
Parent bin: Solute transport > carrier-mediated transport > APC superfamily > NCS-2 family

Genes assigned to this bin (3):
- SMO338G0025
- SMO200G0070
- SMO200G0186
